A KEGG organism pathway
Organism: Streptomyces luteireticuli (Prokaryotes > Bacteria > Actinomycetota > Streptomyces)
Genes are placed on KEGG's reference pathway by orthology. The organism may not use every step.

Genes
* AB8735_12600: N-acetylmuramoyl-L-alanine amidase [K01448; EC 3.5.1.28]
* AB8735_19390: peptidylprolyl isomerase [K03767; EC 5.2.1.8]

Name of this pathway: Cationic antimicrobial peptide (CAMP) resistance - Streptomyces luteireticuli
KEGG pathway slua01503
Class: Human Diseases > Drug resistance: antimicrobial

Cationic antimicrobial peptides (CAMPs) play an important role in host defense against microbial infection and are key components of the innate immune response. These are found among all classes of life ranging from prokaryotes to humans. In addition to the natural peptides, thousands of synthetic variants have been produced. CAMPs weaken the integrity of the bacterial inner and outer membranes and subsequently kill bacterial cells. On the other hand, bacteria have developed a number of mechanisms against CAMPs. These resistance mechanisms include decreased affinity to CAMPs by substitution of anionic cell surface constituents with cationic molecules; biosynthesis and crosslinking of cell envelope components; external trapping mechanisms that bind or neutralize the CAMPs by direct secretion of proteins, or the release of CAMPs binding molecules from the host cell surface; membrane efflux pumps; and production of peptidases.
